Organism: Gymnodinialimonas ceratoperidinii. Proteins placed by automatic annotation (unreviewed entries).

Member: D-alanine 2-hydroxymethyltransferase (EC 2.1.2.7). Genes: mshmt (KYE46_09515, A0A8F6TUW7)
  (6R)-5,10-methylene-5,6,7,8-tetrahydrofolate + D-alanine + H2O = 2-methylserine + (6S)-5,6,7,8-tetrahydrofolate [RHEA:10064]
Member: glycine hydroxymethyltransferase (EC 2.1.2.1); D-alanine 2-hydroxymethyltransferase (EC 2.1.2.7). Genes: glyA (KYE46_07450, A0A8F6U0E0)
  (6R)-5,10-methylene-5,6,7,8-tetrahydrofolate + glycine + H2O = (6S)-5,6,7,8-tetrahydrofolate + L-serine [RHEA:15481]
  (6R)-5,10-methylene-5,6,7,8-tetrahydrofolate + D-alanine + H2O = 2-methylserine + (6S)-5,6,7,8-tetrahydrofolate [RHEA:10064]
Member: methylenetetrahydrofolate reductase (NADH) (EC 1.5.1.54); methylenetetrahydrofolate reductase [NAD(P)H] (EC 1.5.1.20). Genes: metF (KYE46_15370, A0A8F6TX20)
  (6S)-5-methyl-5,6,7,8-tetrahydrofolate + NAD(+) = (6R)-5,10-methylene-5,6,7,8-tetrahydrofolate + NADH + H(+) [RHEA:19821]
Member: formate--tetrahydrofolate ligase (EC 6.3.4.3). Genes: fhs (KYE46_15565, A0A8F6YA87)
  (6S)-5,6,7,8-tetrahydrofolate + formate + ATP = (6R)-10-formyltetrahydrofolate + ADP + phosphate [RHEA:20221]
Member: methylenetetrahydrofolate dehydrogenase (NADP(+)) (EC 1.5.1.5); methenyltetrahydrofolate cyclohydrolase (EC 3.5.4.9). Genes: folD (KYE46_15555, A0A8F6YAS0)
  (6R)-5,10-methylene-5,6,7,8-tetrahydrofolate + NADP(+) = (6R)-5,10-methenyltetrahydrofolate + NADPH [RHEA:22812]
  (6R)-5,10-methenyltetrahydrofolate + H2O = (6R)-10-formyltetrahydrofolate + H(+) [RHEA:23700]

Pathway: tetrahydrofolate interconversion (one-carbon metabolism) in Gymnodinialimonas ceratoperidinii.
